External stimuli response > toxic compounds > arsenic > vacuolar sequestration
Chlamydomonas reinhardtii, MapMan bin assignment (PLAZA 5.0)

Identifier: 26.7.2.4
Parent bin: External stimuli response > toxic compounds > arsenic
Child terms with annotated genes: External stimuli response > toxic compounds > arsenic > vacuolar sequestration > glutathione S-conjugate transporter (1)

External stimuli response > toxic compounds > arsenic > vacuolar sequestration > glutathione S-conjugate transporter (1):
- CHLRE_04g228650v5 (uncharacterized protein)
